# Starch and sucrose metabolism - Wolffia australiana
KEGG pathway wau00500
Organism: Wolffia australiana (Eukaryotes > Plants > Monocots > Alismatales)
The steps and any description are KEGG's general ones. This genome's genes are matched to them by orthology.
Only part of this genome's gene assignments is listed here.
Class: Metabolism > Carbohydrate metabolism

Reactions:
  D-Glucose 1-phosphate => ADP-glucose. ATP + D-Glucose 1-phosphate <=> Diphosphate + ADP-glucose (R00948, EC 2.7.7.27). Catalysed by glucose-1-phosphate adenylyltransferase: ADG1 (144709225).
  Starch => D-Glucose 1-phosphate. Starch + Orthophosphate <=> Amylose + D-Glucose 1-phosphate (R02111, EC 2.4.1.1). Catalysed by 4-alpha-glucanotransferase: DPE1 (144701752), DPE2 (144712500).
  D-Glucose 1-phosphate <=> D-Glucose 6-phosphate (R08639, EC 5.4.2.2). Catalysed by phosphoglucomutase: LOC144713640 (144713640), PGM (144714999).
  D-Glucose => D-Glucose 6-phosphate. ATP + D-Glucose <=> ADP + D-Glucose 6-phosphate (R00299, EC 2.7.1.1). Catalysed by hexokinase: LOC144702441 (144702441).
  UDP-glucose + D-Glucose 6-phosphate => alpha,alpha'-Trehalose 6-phosphate. UDP-glucose + alpha-D-Glucose 6-phosphate <=> UDP + alpha,alpha'-Trehalose 6-phosphate (R02737, EC 2.4.1.15). Catalysed by trehalose 6-phosphate synthase/phosphatase: LOC144700662 (144700662), LOC144700672 (144700672), TPS7 (144701326), TPS1 (144703045), LOC144712735 (144712735), LOC144713610 (144713610).
  alpha,alpha'-Trehalose 6-phosphate => alpha,alpha-Trehalose. alpha,alpha'-Trehalose 6-phosphate + H2O <=> alpha,alpha-Trehalose + Orthophosphate (R02778, EC 3.1.3.12). Catalysed by trehalose 6-phosphate synthase/phosphatase: LOC144700662, LOC144700672, TPS7, TPS1, LOC144712735, LOC144713610.
  Cellobiose => D-Glucose. Cellobiose + H2O <=> 2 D-Glucose (R00306, EC 3.2.1.21). Catalysed by beta-glucosidase: BGLU40 (144702166), BGLU42 (144704161).
  Cellodextrin => Cellobiose + D-Glucose. Cellodextrin + (n-2) H2O <=> (n-2) D-Glucose + Cellobiose (R02887, EC 3.2.1.21). Catalysed by beta-glucosidase: BGLU40, BGLU42.
  Starch <=> Dextrin + Maltose (R02112, EC 3.2.1.2). Catalysed by beta-amylase: LOC144700021 (144700021), LOC144701205 (144701205), LOC144707938 (144707938), LOC144709991 (144709991), LOC144715358 (144715358).
  Maltose => D-Glucose + Amylose. Amylose + n D-Glucose <=> n Maltose (R05196, EC 2.4.1.25). Catalysed by 4-alpha-glucanotransferase: DPE1, DPE2.
  Maltodextrin => Maltose. Maltodextrin + H2O <=> Maltose (R11262, EC 3.2.1.2). Catalysed by beta-amylase: LOC144700021, LOC144701205, LOC144707938, LOC144709991, LOC144715358.
  UDP-glucose => Sucrose 6'-phosphate. UDP-glucose + D-Fructose 6-phosphate <=> UDP + Sucrose 6'-phosphate (R00766, EC 2.4.1.14). Catalysed by sucrose-phosphate synthase: LOC144702535 (144702535), LOC144704536 (144704536), LOC144716009 (144716009).
  Sucrose => D-Glucose + D-Fructose. Sucrose + H2O <=> D-Fructose + D-Glucose (R00801, EC 3.2.1.26). Catalysed by beta-fructofuranosidase: LOC144705332 (144705332), LOC144705396 (144705396), A/N-INVA (144713226), LOC144716292 (144716292).
  D-Fructose => D-Fructose 6-phosphate. ATP + D-Fructose <=> ADP + D-Fructose 6-phosphate (R00760, EC 2.7.1.1). Catalysed by hexokinase: LOC144702441.
  Sucrose 6-phosphate => D-Fructose + D-Glucose 6-phosphate. Sucrose 6-phosphate + H2O <=> D-Fructose + D-Glucose 6-phosphate (R03921, EC 3.2.1.26). Catalysed by beta-fructofuranosidase: LOC144705332, LOC144705396, A/N-INVA, LOC144716292.
  beta-D-Glucoside => D-Glucose. beta-D-Glucoside + H2O <=> D-Glucose + ROH (R03527, EC 3.2.1.21). Catalysed by beta-glucosidase: BGLU40, BGLU42.

Modules complete in this genome:
  Glycogen biosynthesis, glucose-1P => glycogen/starch (M00854)
